One subsystem of Gut microbiome atlas model msp_0510, a genome-scale metabolic model of [Clostridium] glycyrrhizinilyticum (metagenomic species pangenome msp_0510): 10 reactions.
The model file names no subsystems; reactions are grouped by the subsystem or pathway that their identifiers have in BiGG, VMH, KEGG or MetaCyc, so a group may be only a fragment of its pathway.

1. ATP:4-amino-5-hydroxymethyl-2-methylpyrimidine 5-phosphotransferase, EC 2.7.1.49
   ATP + Toxopyrimidine -> ADP + 4-Amino-5-phosphomethyl-2-methylpyrimidine  (cytosol)

2. ATP:4-amino-2-methyl-5-phosphomethylpyrimidine phosphotransferase, EC 2.7.4.7
   ATP + 4-Amino-5-phosphomethyl-2-methylpyrimidine <-> ADP + 4-Amino-2-methyl-5-diphosphomethylpyrimidine  (cytosol)

3. 2-Methyl-4-amino-5-hydroxymethylpyrimidine-diphosphate:4-methyl-5-, EC 2.5.1.3
   H+ + 4-Methyl-5--2-phosphoethyl-thiazole + 4-Amino-2-methyl-5-diphosphomethylpyrimidine <-> PPi + Thiamine phosphate  (cytosol)

4. ATP:thiamin-phosphate phosphotransferase, EC 2.7.4.16
   ATP + Thiamine phosphate <-> ADP + TPP  (cytosol)

5. Thiamin diphosphate phosphohydrolase, EC 3.6.1.15
   H2O + TPP -> Phosphate + H+ + Thiamine phosphate  (cytosol)

6. thiamin phosphatase, extracellular, EC 3.1.3.-, 3.1.3.2
   H2O + Thiamine phosphate -> Phosphate + H+ + Thiamin  (cytosol)

7. ATP:thiamin pyrophosphotransferase, EC 2.7.6.2
   ATP + Thiamin -> AMP + TPP  (cytosol)

8. ATP:thiamin pyrophosphotransferase, EC 2.7.4.15, 2.7.6.2
   ATP + TPP <-> ADP + Thiamin triphosphate  (cytosol)

9. 1-Deoxy-D-xylulose-5-phosphate pyruvate-lyase (carboxylating), EC 2.2.1.7
   Pyruvate + H+ + Glyceraldehyde3-phosphate -> CO2 + 1-deoxy-D-xylulose5-phosphate  (cytosol)

10. L-cysteine:[ThiI] sulfurtransferase, EC 2.8.1.7
   L-Cysteine + C15811 <-> L-Alanine + C15812  (cytosol)

Subsystem: Thiamine metabolism